One subsystem of AGORA2 Mobiluncus holmesii ATCC 35242, a genome-scale metabolic model of Mobiluncus holmesii ATCC 35242, version 2.01: 4 reactions and 7 genes.
Reactions are grouped by the subsystem they have in other AGORA2 strains.

- Acetoacetate + ATP + CoA -> Acetoacetyl-CoA + AMP + Diphosphate in the cytoplasm. Acetoacetyl Coenzyme A:Acetate Coa-Transferase (EC 6.2.1.16), encoded by HMPREF0576_RS03815 or HMPREF0576_RS03520 or HMPREF0576_RS01780. Rhea 16120; KEGG R01357; MetaNetX MNXR95136.
- 2-Oxobutanoate + CoA -> Formate + Propanoyl-CoA in the cytoplasm. 2-Oxobutanoate formate lyase (EC 2.3.1.54), encoded by HMPREF0576_RS00870 or HMPREF0576_RS00875. MetaNetX MNXR3938.
- phosphate + Propanoyl-CoA -> CoA + Propanoyl phosphate in the cytoplasm. Phosphate acetyltransferase (EC 2.3.1.8), encoded by HMPREF0576_RS01195. MetaNetX MNXR4501.
- ADP + Propanoyl phosphate <-> ATP + Propionate in the cytoplasm. Propionate kinase (EC 2.7.2.1), encoded by HMPREF0576_RS01190. MetaNetX MNXR4375.

Genes: HMPREF0576_RS03815, HMPREF0576_RS03520, HMPREF0576_RS01780, HMPREF0576_RS00870, HMPREF0576_RS00875, HMPREF0576_RS01190, HMPREF0576_RS01195

Subsystem: Propanoate metabolism